L-tryptophan biosynthesis in Sphingomonas oligophenolica

Class: Amino-acid biosynthesis. Proteins placed by automatic annotation (unreviewed entries).

Sub-pathway: L-tryptophan from chorismate
Step 1 of 5: anthranilate synthase (EC 4.1.3.27). Genes: trpE (EAH84_07930, A0A502CJA6)
  chorismate + L-glutamine = anthranilate + pyruvate + L-glutamate + H(+) [RHEA:21732]
Step 2 of 5: anthranilate phosphoribosyltransferase (EC 2.4.2.18). Genes: trpD (EAH84_07915, A0A502CI97)
  N-(5-phospho-beta-D-ribosyl)anthranilate + diphosphate = 5-phospho-alpha-D-ribose 1-diphosphate + anthranilate [RHEA:11768]
Step 3 of 5: phosphoribosylanthranilate isomerase (EC 5.3.1.24). Genes: trpF (EAH84_07570, A0A502CI30)
  N-(5-phospho-beta-D-ribosyl)anthranilate = 1-(2-carboxyphenylamino)-1-deoxy-D-ribulose 5-phosphate [RHEA:21540]
Step 4 of 5: indole-3-glycerol-phosphate synthase (EC 4.1.1.48). Genes: trpC (EAH84_07910, A0A502CHN8)
  1-(2-carboxyphenylamino)-1-deoxy-D-ribulose 5-phosphate + H(+) = (1S,2R)-1-C-(indol-3-yl)glycerol 3-phosphate + CO2 + H2O [RHEA:23476]
Step 5 of 5: tryptophan synthase (EC 4.2.1.20). Genes: trpA (EAH84_07555, A0A502CFY6), trpB (EAH84_07565, A0A502CHH1)
  (1S,2R)-1-C-(indol-3-yl)glycerol 3-phosphate + L-serine = D-glyceraldehyde 3-phosphate + L-tryptophan + H2O [RHEA:10532]
